676780246 targets
Sisymbrium irio, PlantRegMap

Method: promoter motif matches that lie in conserved elements or pass the FunTFBS conservation filter

Targets with a functional binding site (FunTFBS) (12):
676762678, 676792278, 676731874, 676741104, 676741102, 676759634, 676751764, 676735672, 676731876, 676792936, 676718288, 676741680

Targets with a motif in a conserved element (78):
676708712 676708972 676709412 676709570 676709702 676710844 676710866 676712638 676712900 676715034 676715486 676717710 676722580 676723170 676725804 676726174 676726710 676727188 676728738 676729454 676731190 676732550 676732576 676734428 676735422
676735424 676736816 676737228 676737546 676745616 676746096 676746402 676746424 676747528 676750300 676751406 676751838 676751964 676753250 676753280 676753518 676753522 676753568 676753684 676753906 676754284 676754302 676755238 676755240 676755676
676755748 676756210 676758170 676758514 676758974 676760062 676760772 676760910 676762342 676764436 676764438 676766402 676767248 676768076 676773248 676776008 676777474 676778744 676779208 676781026 676781282 676782120 676787942 676788608 676792304
676792618 676792770 676793442
